Organism: Microbotryum lychnidis-dioicae p1A1 Lamole. Proteins placed by automatic annotation (unreviewed entries).

Other members. Genes: MVLG_04713 (U5HC24)

Pathway: pyridoxal 5'-phosphate salvage (cofactor metabolism) in Microbotryum lychnidis-dioicae p1A1 Lamole.
